Organism: Levilactobacillus suantsaii. Proteins placed by automatic annotation (unreviewed entries).

Sub-pathway: sn-glycerol 3-phosphate from glycerol
Step 1 of 1: glycerol kinase (EC 2.7.1.30). Genes: glpK (DXH47_09450, A0A4Q0VHU9), glpK (DXH47_02985, A0A4V1LFI1)
  glycerol + ATP = sn-glycerol 3-phosphate + ADP + H(+) [RHEA:21644]

Pathway: glycerol degradation via glycerol kinase pathway (polyol metabolism) in Levilactobacillus suantsaii.
